5-phospho-alpha-D-ribose 1-diphosphate biosynthesis in Trichinella papuae

Class: Metabolic intermediate biosynthesis. Proteins placed by automatic annotation (unreviewed entries).

Other members. Genes: prps2 (T10_11401, A0A0V1N732)
